Lipoprotein biosynthesis (signal peptide cleavage) in Cellulomonas uda

Class: Protein modification. Proteins placed by automatic annotation (unreviewed entries).

Other members. Genes: lspA (CUD01_05620, A0A4Y3KAV3)
